Protein biosynthesis > translation termination > ribosome recycling factor (RLI/ABCE)
Oryza alta, MapMan bin assignment (PLAZA 5.0)

Identifier: 17.6.1
Parent bin: Protein biosynthesis > translation termination

Genes assigned to this bin (4):
- GWHGAZTO012340
- GWHGAZTO017726
- GWHGAZTO064400
- GWHGAZTO008663
